Target: COP1
Organism: Homo sapiens
Evidence: text mining, prediction, high-throughput screens or automatic expansion of pathway diagrams; not curated as such by hand
Identifier: Q8NHY2
Protein name: E3 ubiquitin-protein ligase COP1

Text-mined or predicted regulation:
CEBPA (CCAAT/enhancer-binding protein alpha) induces transcription of COP1 [ExTRI, PAZAR, DoRothEA confidence D; PMID 18815134]
CREB1 (Cyclic AMP-responsive element-binding protein 1) induces transcription of COP1 [ExTRI; PMID 18815134]
E2F4 (Transcription factor E2F4) regulates transcription of COP1 [HTRIdb, PAZAR, DoRothEA confidence D; PMID 17531812]
GATA2 (Endothelial transcription factor GATA-2) induces transcription of COP1 [ExTRI, PAZAR, DoRothEA confidence D; PMID 21145502]
JUN (Transcription factor Jun) induces transcription of COP1 [ExTRI; PMID 21403399]
KDM5D (Lysine-specific demethylase 5D) induces transcription of COP1 [ExTRI; PMID 12615916]
MTA1 (Metastasis-associated protein MTA1) induces transcription of COP1 [ExTRI; PMID 19837670]
Transcription factors without a cited paper, each regulates transcription of COP1: CTCF, STAT1 [ARACNe-GTEx, PAZAR, DoRothEA confidence D]; EGR1, ETS1, FOXA1, GATA3, HNF4A, PRDM14, SOX2, TFAP2C [PAZAR, DoRothEA confidence D]; HOXB13 [JASPAR, ReMap, DoRothEA confidence C]; NRF1 [ENCODE-proximal]; SETDB1, SNAPC4 [ReMap, DoRothEA confidence D]